MapMan bin: Lipid metabolism > glycerolipid biosynthesis > phosphatidate > plastidial phosphatidate biosynthesis > glycerol-3-phosphate acyltransferase (ATS1)
Species: Carpinus fangiana
Database: MapMan bin assignment (PLAZA 5.0)
Identifier: 5.2.1.1.2
Parent bin: Lipid metabolism > glycerolipid biosynthesis > phosphatidate > plastidial phosphatidate biosynthesis

Genes assigned to this bin (1):
- Cfa012505
